Isopentenyl diphosphate biosynthesis via mevalonate pathway in Chenopodium quinoa

Class: Isoprenoid biosynthesis. Proteins placed by automatic annotation (unreviewed entries).

Sub-pathway: isopentenyl diphosphate from (R)-mevalonate
Step 1 of 3: mevalonate kinase (EC 2.7.1.36). Genes: AUR62000841 (A0A803KP85)
  (R)-mevalonate + ATP = (R)-5-phosphomevalonate + ADP + H(+) [RHEA:17065]

Not placed at a step:
Other members. Genes: AUR62007367 (A0A803L678), AUR62008872 (A0A803LAI3), AUR62018622 (A0A803LTS8), AUR62031837 (A0A803MLM5)
